Vesicle trafficking > exocytic trafficking > secretory vesicle trafficking > ECHIDNA-YIP trafficking complex > component YIP5
Magnolia biondii, MapMan bin assignment (PLAZA 5.0)

Identifier: 22.5.3.2.3
Parent bin: Vesicle trafficking > exocytic trafficking > secretory vesicle trafficking > ECHIDNA-YIP trafficking complex

Genes assigned to this bin (1):
- MBI17_g13558_MAGBIO
